DNA damage response > nucleotide excision repair (NER) > DNA repair endonuclease (XPG)
Cucumis sativus, MapMan bin assignment (MapMan store resource 536)

Identifier: 14.6.5
Parent bin: DNA damage response > nucleotide excision repair (NER)

Genes assigned to this bin (1):
- csav3_3g042180
